Ectoine biosynthesis in Sinorhizobium mexicanum

Class: Amine and polyamine biosynthesis. Proteins placed by automatic annotation (unreviewed entries).

Sub-pathway: L-ectoine from L-aspartate 4-semialdehyde
Step 1 of 3: diaminobutyrate--2-oxoglutarate transaminase (EC 2.6.1.76). Genes: ectB (FKV68_23625, A0A859R485)
  L-2,4-diaminobutanoate + 2-oxoglutarate = L-aspartate 4-semialdehyde + L-glutamate [RHEA:11160]
Step 3 of 3: ectoine synthase (EC 4.2.1.108). Genes: ectC (FKV68_23590, A0A859QEM1)
  (2S)-4-acetamido-2-aminobutanoate = L-ectoine + H2O [RHEA:17281]
